Organism: Planktothrix tepida PCC 9214. Proteins placed by automatic annotation (unreviewed entries).

Sub-pathway: S-adenosylmethioninamine from S-adenosyl-L-methionine
Step 1 of 1: adenosylmethionine decarboxylase (EC 4.1.1.50). Genes: speH (PL9214650449, A0A1J1LSN7)
  S-adenosyl-L-methionine + H(+) = S-adenosyl 3-(methylsulfanyl)propylamine + CO2 [RHEA:15981]

Pathway: S-adenosylmethioninamine biosynthesis (amine and polyamine biosynthesis) in Planktothrix tepida PCC 9214.
